Protein biosynthesis > organelle machinery > plastidial ribosome > large ribosomal subunit proteome > component psRPL5
Petunia axillaris, MapMan bin assignment (PLAZA 5.0)

Identifier: 17.7.2.1.5
Parent bin: Protein biosynthesis > organelle machinery > plastidial ribosome > large ribosomal subunit proteome

Genes assigned to this bin (1):
- Peaxi162Scf00815g00338
